N-acetylmuramate degradation in Pontibacter virosus

Class: Amino-sugar metabolism. Proteins placed by automatic annotation (unreviewed entries).

Member: N-acetylmuramic acid 6-phosphate etherase (EC 4.2.1.126). Genes: murQ (C8E01_11620, A0A2U1AQ32)
  N-acetyl-D-muramate 6-phosphate + H2O = N-acetyl-D-glucosamine 6-phosphate + (R)-lactate [RHEA:26410]
